CCNY: predicted functional interactions
Reactome functional interaction network. Organism: Homo sapiens.

CCNY has a predicted functional interaction (classifier score) with CDK14 (0.93), CDK16 (0.94).